L-tryptophan degradation via pyruvate pathway in Treponema vincentii F0403

Class: Amino-acid degradation. Proteins placed by automatic annotation (unreviewed entries).

Sub-pathway: indole and pyruvate from L-tryptophan
Step 1 of 1: tryptophanase (EC 4.1.99.1). Genes: tnaA (HMPREF1222_01772, S3L983)
  L-tryptophan + H2O = indole + pyruvate + NH4(+) [RHEA:19553]
